Regulon: Do016454.1 targets
Species: Dichanthelium oligosanthes
Database: PlantRegMap
Method: promoter motif matches that lie in conserved elements or pass the FunTFBS conservation filter

Targets with a functional binding site (FunTFBS) (2):
Do007814.1 Do020867.1

Targets with a motif in a conserved element (36):
Do000925.1, Do001755.1, Do002266.1, Do002313.1, Do002895.1, Do003151.1, Do003494.1, Do004442.1, Do004569.1, Do005120.1, Do005123.1, Do005481.1, Do005777.1, Do007148.1, Do007703.1, Do008702.1, Do010512.1, Do012292.1, Do013285.1, Do015153.1, Do015408.1, Do015414.1, Do015970.1, Do016887.1, Do016946.1,
Do017928.1, Do019095.1, Do019856.1, Do021754.1, Do022472.1, Do025136.1, Do025262.1, Do025413.1, Do025748.1, Do026439.1, Do026588.1
